# Csrnp3
Organism: Mus musculus (translated from human by orthology)
Identifier: P59055
Protein name: Cysteine/serine-rich nuclear protein 3

Regulation collected from pathway and interaction resources:
Ar (Androgen receptor) regulates transcription of Csrnp3 [HTRIdb; PMID 20610535]
Transcription factors without a cited paper, each regulates transcription of Csrnp3: E2f1 [PAZAR, RegNetwork, TRED, DoRothEA confidence A]